A KEGG organism pathway
Organism: Pseudolactococcus piscium (Prokaryotes > Bacteria > Bacilli > Pseudolactococcus)
Derived from the reference map by orthology, which does not show that the pathway is active here.

## Genes
- LACPI_0427: D-alanine--D-alanine ligase [K01921; EC 6.3.2.4]
- alr (LACPI_0920): Alanine racemase [K01775; EC 5.1.1.1]
- LACPI_0435: Putative UDP-N-acetylmuramoyl-tripeptide--D-alanyl-D-alanine ligase [K01929; EC 6.3.2.10]
- mraY (LACPI_0944): Phospho-N-acetylmuramoyl-pentapeptide-transferaseMraY [K01000; EC 2.7.8.13]
- murG (LACPI_1997): UDP-N-acetylglucosamine--N-acetylmuramyl-(pentapeptide) pyrophosphoryl-undecaprenol N-acetylglucosamine transferase MurG [K02563; EC 2.4.1.227]
- LACPI_0846: Putative D-alanyl-D-alanine carboxypeptidase [K07260; EC 3.4.17.14]

The pathway described above: Vancomycin resistance - Pseudolactococcus piscium
KEGG pathway lpk01502
Class: Human Diseases > Drug resistance: antimicrobial

Vancomycin (VCM) is a glycopeptide antibiotic agent that inhibits the synthesis of peptidolgycan in the production of bacterial cell walls. It is active in most Gram-positive bacteria and acts by binding to the D-Ala-D-Ala C-terminus of pentapeptide, thus blocking the addition of subunits to the peptidoglycan backbone. The resistance to VCM was first described among enterococci in the late 1980s in Europe. Subsequently, vancomycin-resistant enteococci (VRE) have been observed in many countries. The genes encoding resistance are carried on plasmids that can tranfer themselves from cell to cell and on tranponsons that can jump from plamids to the chromosome. Up to now, at least six resistance operon types are characterized, namely VanA, VanB, VanC, VanD, VanE and VanG. The VanA and VanB operons are detected on plasmids or in the chromosome, whereas the rest are found in the chromosome. In addition, Streptomyces, which is non-pathogenic, non-glycopeptide-producing actinomycete, also shows high-level resistance to VCM. In Streptomyces, novel genes (vanK and vanJ) are characterized with no counterparts found in the resistance clusters of pathogenic bacteria. The expression of vancomycin resistance pathway is induced by the VanS-VanR two component system, and D-Ala-D-Lac or D-Ala-D-Ser dipsipeptides are formed in place of D-Ala-D-Ala dipeptide. Thus, VCM cannot bind to pentadepsipeptide[D-Lac] or pentadepsipeptide[D-Ser]. The D-Ala-D-Lac variation shows high levels of resistance to VCM, especially in VanA type, wheras the D-Ala-D-Ser variation shows low levels of resistance. The modified pepidoglycan can interact with cross-linking enzymes (PBPs), thus cell wall is successfully formed.
